Organism: Punica granatum
Source: MapMan bin assignment (PLAZA 5.0)

Alpha-type components (7):
PGR119G2314, PGR031G0413, PGR119G0595, PGR102G3129, PGR119G1126, PGR083G0234, PGR102G0044

Beta-type components (11):
PGR004G2164, PGR004G1009, PGR042G0208, PGR044G1483, PGR102G1535, PGR042G2012, PGR119G0878, PGR102G2215, PGR117G0002, PGR142G0956, PGR044G1928

MapMan bin: Protein homeostasis > ubiquitin-proteasome system > 26S proteasome > 20S core particle
Identifier: 19.2.5.1
Parent bin: Protein homeostasis > ubiquitin-proteasome system > 26S proteasome
Child terms with annotated genes: Protein homeostasis > ubiquitin-proteasome system > 26S proteasome > 20S core particle > alpha-type components (7); Protein homeostasis > ubiquitin-proteasome system > 26S proteasome > 20S core particle > beta-type components (11)
